Flavonoid biosynthesis in Sesamum indicum

Class: Secondary metabolite biosynthesis. Proteins placed by automatic annotation (unreviewed entries).

Other members. Genes: LOC105157017 (A0A6I9SVV8), LOC105163171 (A0A6I9T6S0), LOC105171853 (A0A6I9TW60), LOC105171854 (A0A6I9TYP4), LOC105172943 (A0A6I9U5E5), LOC105174146 (A0A6I9U9W1), LOC105171852 (A0A6I9UBC1)
